Glycosylphosphatidylinositol-anchor biosynthesis in Oryza barthii

Class: Glycolipid biosynthesis. Proteins placed by automatic annotation (unreviewed entries).

Other members. Genes: OBART01G04260 (A0A0D3EJZ9), OBART01G38750 (A0A0D3EWS9), OBART01G41090 (A0A0D3EXL5), OBART02G08930 (A0A0D3F2I9), OBART02G21980 (A0A0D3F6W7), OBART02G24510 (A0A0D3F7R7), OBART02G28470 (A0A0D3F940), OBART02G34890 (A0A0D3FB94), OBART03G02310 (A0A0D3FDC1), OBART03G28990 (A0A0D3FM90), OBART04G29760 (A0A0D3G1R7), OBART05G04560 (A0A0D3G3N0), OBART07G09720 (A0A0D3GPG5), OBART10G03750 (A0A0D3HBM1), OBART10G05030 (A0A0D3HC11), OBART12G12910 (A0A0D3HUR5), OBART12G17830 (A0A0D3HWE0)
